AMP biosynthesis via salvage pathway in Aquibium carbonis

Class: Purine metabolism. Proteins placed by automatic annotation (unreviewed entries).

Sub-pathway: AMP from ADP
Step 1 of 1: adenylate kinase (EC 2.7.4.3). Genes: adk (EJC49_19185, A0A429YTI9)
  AMP + ATP = 2 ADP [RHEA:12973]

Sub-pathway: AMP from adenine
Step 1 of 1: adenine phosphoribosyltransferase (EC 2.4.2.7). Genes: apt (EJC49_02300, A0A429Z2Z3)
  AMP + diphosphate = 5-phospho-alpha-D-ribose 1-diphosphate + adenine [RHEA:16609]
